Organism: Nocardia donostiensis. Proteins placed by automatic annotation (unreviewed entries).

Sub-pathway: 5-phospho-alpha-D-ribose 1-diphosphate from D-ribose 5-phosphate (route I)
Step 1 of 1: ribose-phosphate diphosphokinase (EC 2.7.6.1). Genes: prs (B0T46_12975, A0A1W0BDM2)
  D-ribose 5-phosphate + ATP = 5-phospho-alpha-D-ribose 1-diphosphate + AMP + H(+) [RHEA:15609]

Pathway: 5-phospho-alpha-D-ribose 1-diphosphate biosynthesis (metabolic intermediate biosynthesis) in Nocardia donostiensis.
